UDP-alpha-D-glucuronate biosynthesis in Otus sunia

Class: Nucleotide-sugar biosynthesis. Proteins placed by automatic annotation (unreviewed entries).

Sub-pathway: UDP-alpha-D-glucuronate from UDP-alpha-D-glucose
Step 1 of 1: UDP-glucose 6-dehydrogenase (EC 1.1.1.22). Genes: ENSOSUG00000007057.1 (A0A8C8AT30)
  UDP-alpha-D-glucose + 2 NAD(+) + H2O = UDP-alpha-D-glucuronate + 2 NADH + 3 H(+) [RHEA:23596]
